Organism: Trichococcus patagoniensis. Proteins placed by automatic annotation (unreviewed entries).

Sub-pathway: malonyl-CoA from acetyl-CoA
Step 1 of 1: biotin carboxylase (EC 6.3.4.14). Genes: C8U37_10971 (A0A2T5IKF4)
  N(6)-biotinyl-L-lysyl-[protein] + hydrogencarbonate + ATP = N(6)-carboxybiotinyl-L-lysyl-[protein] + ADP + phosphate + H(+) [RHEA:13501]
Step 1 of 1: acetyl-CoA carboxytransferase (EC 2.1.3.15). Genes: C8U37_10969 (A0A2T5IKF8), accD (C8U37_10970, A0A2T5IKG7)
  N(6)-carboxybiotinyl-L-lysyl-[protein] + acetyl-CoA = N(6)-biotinyl-L-lysyl-[protein] + malonyl-CoA [RHEA:54728]

Pathway: malonyl-CoA biosynthesis (lipid metabolism) in Trichococcus patagoniensis.
